A KEGG organism pathway
Organism: Felis catus (domestic cat) (Eukaryotes > Animals > Mammals > Carnivora)
Genes are placed on KEGG's reference pathway by orthology. The organism may not use every step.

[Genes]
GTF2A1L (101083579): TFIIA-alpha and beta-like factor [K03122]
GTF2A1 (101089945): transcription initiation factor IIA subunit 1 [K03122]
GTF2A2 (101100892): transcription initiation factor IIA subunit 2 [K03123]
GTF2B (101081913): transcription initiation factor IIB [K03124]
TBPL1 (101098461): TATA box-binding protein-like protein 1 isoform X1 [K03120]
TBP (101084200): TATA-box-binding protein [K03120]
TBPL2 (101093111): TATA box-binding protein-like protein 2 [K03120]
TAF1 (101093583): transcription initiation factor TFIID subunit 1 isoform X6 [K03125; EC 2.3.1.48, 2.7.11.1]
TAF2 (101098194): transcription initiation factor TFIID subunit 2 isoform X1 [K03128]
TAF7 (101099682): transcription initiation factor TFIID subunit 7 [K03132]
TAF7L (101087562): transcription initiation factor TFIID subunit 7-like isoform X2 [K03132]
TAF8 (101101564): transcription initiation factor TFIID subunit 8 isoform X2 [K14649]
TAF3 (101083011): transcription initiation factor TFIID subunit 3 isoform X1 [K14650]
101092829: LOW QUALITY PROTEIN: transcription initiation factor TFIID subunit 10 [K03134]
TAF10 (111556617): transcription initiation factor TFIID subunit 10 [K03134]
101093046: transcription initiation factor TFIID subunit 10 [K03134]
TAF5L (101092295): TAF5-like RNA polymerase II p300/CBP-associated factor-associated factor 65 kDa subunit 5L isoform X1 [K03130]
TAF5 (101086424): LOW QUALITY PROTEIN: transcription initiation factor TFIID subunit 5 [K03130]
TAF4B (101101673): transcription initiation factor TFIID subunit 4B [K03129]
TAF4 (101085454): transcription initiation factor TFIID subunit 4 [K03129]
TAF12 (101087761): transcription initiation factor TFIID subunit 12 isoform X2 [K03126]
TAF6 (101088899): transcription initiation factor TFIID subunit 6 [K03131]
TAF6L (101088188): TAF6-like RNA polymerase II p300/CBP-associated factor-associated factor 65 kDa subunit 6L isoform X1 [K03131]
TAF9 (101088812): transcription initiation factor TFIID subunit 9 [K14535]
TAF9B (101087456): transcription initiation factor TFIID subunit 9B [K03133]
TAF11 (101096982): transcription initiation factor TFIID subunit 11 isoform X1 [K03135]
TAF13 (101097078): transcription initiation factor TFIID subunit 13 [K03127]
TAF15 (101085506): TATA-binding protein-associated factor 2N isoform X1 [K14651]
GTF2E1 (101083539): general transcription factor IIE subunit 1 [K03136]
GTF2E2 (101090258): transcription initiation factor IIE subunit beta isoform X1 [K03137]
GTF2F1 (101095797): general transcription factor IIF subunit 1 isoform X1 [K03138]
GTF2F2 (101083822): general transcription factor IIF subunit 2 isoform X1 [K03139; EC 5.6.2.-]
GTF2H1 (101100000): general transcription factor IIH subunit 1 [K03141]
101094730: general transcription factor IIH subunit 2 [K03142]
GTF2H3 (101085499): general transcription factor IIH subunit 3 isoform X1 [K03143]
GTF2H4 (101097482): general transcription factor IIH subunit 4 isoform X1 [K03144]
ERCC3 (101096662): TFIIH basal transcription factor complex helicase XPB subunit [K10843; EC 5.6.2.4]
ERCC2 (101095702): TFIIH basal transcription factor complex helicase XPD subunit isoform X1 [K10844; EC 5.6.2.3]
GTF2H5 (101087996): general transcription factor IIH subunit 5 [K10845]
CDK7 (101086781): LOW QUALITY PROTEIN: cyclin-dependent kinase 7 [K02202; EC 2.7.11.22, 2.7.11.23]
MNAT1 (101082665): CDK-activating kinase assembly factor MAT1 [K10842]
CCNH (101095398): cyclin-H isoform X2 [K06634]
GTF2IRD1 (101094811): general transcription factor II-I repeat domain-containing protein 1 isoform X2 [K03121]
GTF2I (101095393): general transcription factor II-I isoform X1 [K03121]

This pathway is Basal transcription factors - Felis catus (domestic cat).
KEGG pathway fca03022
Class: Genetic Information Processing > Transcription
